Organism: Oryzomicrobium terrae TPP412, genome GCF_008274805.1 (Betaproteobacteria); 10 of 18 orthologous groups of one pathway present.

- Pgi, Glucose-6-phosphate isomerase (COG0166; EC 5.3.1.9): OTERR_RS13795 (WP_149426126.1, 558 aa)
- PfkA, 6-phosphofructokinase, ATP- or PPi-dependent (COG0205; EC 2.7.1.11;EC 2.7.1.90): OTERR_RS10925 (WP_187775224.1, 428 aa)
- RbsK, 6-phosphofructokinase, ribokinase family (COG0524; EC 2.7.1.11): OTERR_RS01785 (WP_149424671.1, 311 aa)
- Fba, Fructose bisphosphate aldolase, class II (COG0191; EC 4.1.2.13): OTERR_RS13285 (WP_054622132.1, 354 aa)
- TpiA, Triosephosphate isomerase (COG0149; EC 5.3.1.1): OTERR_RS05560 (WP_149425099.1, 249 aa)
- GapA, Glyceraldehyde-3-phosphate dehydrogenase (COG0057; EC 1.2.1.12): OTERR_RS13200 (WP_054622143.1, 342 aa), OTERR_RS13220 (WP_082397250.1, 345 aa)
- Pgk, 3-phosphoglycerate kinase (COG0126; EC 2.7.2.3): OTERR_RS13230 (WP_054622141.1, 394 aa)
- GpmA, Phosphoglycerate mutase, BPG-dependent (COG0588; EC 5.4.2.11): OTERR_RS02490 (WP_054620086.1, 253 aa)
- Eno, Enolase (COG0148; EC 4.2.1.11): OTERR_RS06855 (WP_054620577.1, 427 aa)
- PykF, Pyruvate kinase (COG0469; EC 2.7.1.40): OTERR_RS13270 (WP_149426061.1, 479 aa)
Not found in this genome: Glk (COG0837), Hxk (COG5026), OxdD (COG2140), Pfk2 (COG4809), Fba1 (COG3588), FbaB (COG1830), GpmI (COG0696), ApgM (COG3635)

Pathway or system: Glycolysis.
